Methylglyoxal degradation in Acinetobacter kookii

Class: Secondary metabolite metabolism. Proteins placed by automatic annotation (unreviewed entries).

Sub-pathway: (R)-lactate from methylglyoxal
Step 1 of 2: lactoylglutathione lyase (EC 4.4.1.5). Genes: SAMN05421732_101482 (A0A1G6GY36)
  (R)-S-lactoylglutathione = methylglyoxal + glutathione [RHEA:19069]
Step 2 of 2: hydroxyacylglutathione hydrolase (EC 3.1.2.6). Genes: gloB (SAMN05421732_101347, A0A1G6GU63)
  an S-(2-hydroxyacyl)glutathione + H2O = a 2-hydroxy carboxylate + glutathione + H(+) [RHEA:21864]
